MapMan bin: Solute transport > channels > mechanosensitive ion channel (Piezo)
Species: Setaria italica
Database: MapMan bin assignment (PLAZA 5.0)
Identifier: 24.3.17
Parent bin: Solute transport > channels

Genes assigned to this bin (1):
- Seita.5G176200
